# Sulfur relay system - Beutenbergia cavernae
KEGG pathway bcv04122
Organism: Beutenbergia cavernae (Prokaryotes > Bacteria > Actinomycetota > Beutenbergia)
Derived from the reference map by orthology, which does not show that the pathway is active here.
Class: Genetic Information Processing > Folding, sorting and degradation

[Interactions and regulation (reference wiring, genes placed by orthology)]
- Bcav_2773 [iscS]/Bcav_1361 [iscS] activates Bcav_3069 [TST]/Bcav_2652 [TST].
- Bcav_1691 [moaD] binds Bcav_1695 [moeZR].
- Bcav_1691 [moaD] activates Bcav_1693 [MOCS2B].
- Bcav_2773 [iscS]/Bcav_1361 [iscS] activates Bcav_1695 [moeZR].

[Genes]
- Bcav_2773: aminotransferase class V [K04487; EC 2.8.1.7]
- Bcav_1361: aminotransferase class V [K04487; EC 2.8.1.7]
- Bcav_3069: Rhodanese domain protein [K01011; EC 2.8.1.1, 2.8.1.2]
- Bcav_2652: Rhodanese domain protein [K01011; EC 2.8.1.1, 2.8.1.2]
- Bcav_1363: tRNA(5-methylaminomethyl-2-thiouridylate)-methyl transferase [K00566; EC 2.8.1.13]
- Bcav_1693: molybdopterin biosynthesis MoaE protein [K03635; EC 2.8.1.12]
- Bcav_1690: molybdenum cofactor biosynthesis protein A [K03639; EC 4.1.99.22]
- Bcav_1691: thiamineS protein [K03636]
- Bcav_1695: UBA/THIF-type NAD/FAD binding protein [K21147; EC 2.7.7.80, 2.7.7.-, 2.8.1.11, 2.8.1.-]
- Bcav_1694: molybdenum cofactor biosynthesis protein C [K03637; EC 4.6.1.17]
